Propanoyl-CoA degradation in Cereibacter sphaeroides 2.4.1

Class: Metabolic intermediate metabolism. Proteins placed by automatic annotation (unreviewed entries).

Sub-pathway: succinyl-CoA from propanoyl-CoA
Step 1 of 3: propionyl-CoA carboxylase (EC 6.4.1.3). Genes: pccA (RSP_2191, Q3J4D9)
  propanoyl-CoA + hydrogencarbonate + ATP = (S)-methylmalonyl-CoA + ADP + phosphate + H(+) [RHEA:23720]
